CDP-diacylglycerol biosynthesis in Herpetosiphon geysericola

Class: Phospholipid metabolism. Proteins placed by automatic annotation (unreviewed entries).

Sub-pathway: CDP-diacylglycerol from sn-glycerol 3-phosphate
Step 3 of 3: phosphatidate cytidylyltransferase (EC 2.7.7.41). Genes: SE18_17880 (A0A0P6YKD0)
  a 1,2-diacyl-sn-glycero-3-phosphate + CTP + H(+) = a CDP-1,2-diacyl-sn-glycerol + diphosphate [RHEA:16229]
